Organism: Erigeron canadensis
Source: MapMan bin assignment (PLAZA 5.0)

Genes assigned to this bin (1):
- ECA233G4189

MapMan bin: RNA processing > RNA modification > mRNA methylation > adenosine N6-methylation > adenosine N6-methyltransferase complex > regulatory component VIR
Identifier: 16.5.8.1.1.4
Parent bin: RNA processing > RNA modification > mRNA methylation > adenosine N6-methylation > adenosine N6-methyltransferase complex
